Cell cycle organisation > mitosis and meiosis > meiotic recombination > DNA strand exchange > recombinase (DMC1)
Pisum sativum, MapMan bin assignment (PLAZA 5.0)

Identifier: 13.3.5.4.1
Parent bin: Cell cycle organisation > mitosis and meiosis > meiotic recombination > DNA strand exchange

Genes assigned to this bin (1):
- Psat6g203440
